Organism: Changchengzhania lutea SM1355, genome GCF_006974145.1 (Bacteroidota); 5 of 8 orthologous groups of one pathway present.

- CysN, Sulfate adenylyltransferase large subunit (COG2895; EC 2.7.7.4): FAF07_RS11715 (WP_142785278.1, 415 aa)
- CysH, Phosphoadenylyl sulfate (PAPS) reductase (COG0175; EC 1.8.4.8): FAF07_RS11705 (WP_142785276.1, 206 aa), FAF07_RS11710 (WP_142785277.1, 301 aa)
- CysI, Sulfite reductase beta subunit (hemoprotein) (COG0155; EC 1.8.1.2): FAF07_RS11720 (WP_142785279.1, 702 aa)
- CysE, Serine acetyltransferase (COG1045; EC 2.3.1.30): FAF07_RS11740 (WP_142785283.1, 247 aa), FAF07_RS15770 (WP_246067725.1, 215 aa)
- CysK, Cysteine synthase (COG0031; EC 2.5.1.47): FAF07_RS03360 (WP_142783778.1, 326 aa), FAF07_RS11745 (WP_142785284.1, 296 aa), FAF07_RS15630 (WP_142785985.1, 346 aa)
Not found in this genome: MET3 (COG2046), CysC (COG0529), CysJ (COG0369)

Pathway or system: Cysteine biosynthesis.
